Organism: Coprobacter secundus subsp. similis. Proteins placed by automatic annotation (unreviewed entries).

Sub-pathway: FMN from riboflavin (ATP route)
Step 1 of 1: riboflavin kinase (EC 2.7.1.26); FAD synthase (EC 2.7.7.2). Genes: Cop2CBH44_24540 (A0A7G1I074)
  riboflavin + ATP = FMN + ADP + H(+) [RHEA:14357]
  FMN + ATP + H(+) = FAD + diphosphate [RHEA:17237]

Pathway: FMN biosynthesis (cofactor biosynthesis) in Coprobacter secundus subsp. similis.
